Organism: Candidatus Borkfalkia ceftriaxoniphila. Proteins placed by automatic annotation (unreviewed entries).

Sub-pathway: 5-phospho-alpha-D-ribose 1-diphosphate from D-ribose 5-phosphate (route I)
Step 1 of 1: ribose-phosphate diphosphokinase (EC 2.7.6.1). Genes: prs (ESZ91_00935, A0A4Q2KAF6)
  D-ribose 5-phosphate + ATP = 5-phospho-alpha-D-ribose 1-diphosphate + AMP + H(+) [RHEA:15609]

Not placed at a step:
Member: phosphopentomutase (EC 5.4.2.7). Genes: deoB (ESZ91_11180, A0A4Q2K948)
  alpha-D-ribose 1-phosphate = D-ribose 5-phosphate [RHEA:18793]
  2-deoxy-alpha-D-ribose 1-phosphate = 2-deoxy-D-ribose 5-phosphate [RHEA:27658]

Pathway: 5-phospho-alpha-D-ribose 1-diphosphate biosynthesis (metabolic intermediate biosynthesis) in Candidatus Borkfalkia ceftriaxoniphila.
